MapMan bin: RNA processing > pre-mRNA splicing > U2-type-intron-specific major spliceosome
Species: Vanilla planifolia
Database: MapMan bin assignment (PLAZA 5.0)
Identifier: 16.2.1
Parent bin: RNA processing > pre-mRNA splicing
Child terms with annotated genes: RNA processing > pre-mRNA splicing > U2-type-intron-specific major spliceosome > U1 small nuclear ribonucleoprotein particle (snRNP) (15); RNA processing > pre-mRNA splicing > U2-type-intron-specific major spliceosome > U2 small nuclear ribonucleoprotein particle (snRNP) (33); RNA processing > pre-mRNA splicing > U2-type-intron-specific major spliceosome > U4/U6 small nuclear ribonucleoprotein particle (snRNP) (8); RNA processing > pre-mRNA splicing > U2-type-intron-specific major spliceosome > U5 small nuclear ribonucleoprotein particle (snRNP) (6); RNA processing > pre-mRNA splicing > U2-type-intron-specific major spliceosome > U4/U6 U5 small nuclear ribonucleoprotein particle (snRNP) (4)

RNA processing > pre-mRNA splicing > U2-type-intron-specific major spliceosome > U1 small nuclear ribonucleoprotein particle (snRNP) (15):
- HPP92_000103
- HPP92_002487
- HPP92_004648
- HPP92_012932
- HPP92_014469
- HPP92_015160
- HPP92_019184
- HPP92_019185
- HPP92_019939
- HPP92_020285
- HPP92_021461
- HPP92_021468
- HPP92_021812
- HPP92_025863
- HPP92_026140

RNA processing > pre-mRNA splicing > U2-type-intron-specific major spliceosome > U2 small nuclear ribonucleoprotein particle (snRNP) (33):
HPP92_005064, HPP92_021541, HPP92_018935, HPP92_002190, HPP92_010409, HPP92_014208, HPP92_013610, HPP92_026466, HPP92_021599, HPP92_010380, HPP92_019915, HPP92_014808, HPP92_005049, HPP92_009245, HPP92_010359, HPP92_016710, HPP92_011750, HPP92_019149, HPP92_027121, HPP92_021551, HPP92_016709, HPP92_001601, HPP92_017214, HPP92_001513, HPP92_001926,
HPP92_002041, HPP92_027161, HPP92_019891, HPP92_024415, HPP92_009919, HPP92_018926, HPP92_014207, HPP92_017805

RNA processing > pre-mRNA splicing > U2-type-intron-specific major spliceosome > U4/U6 small nuclear ribonucleoprotein particle (snRNP) (8):
HPP92_010463, HPP92_017406, HPP92_010189, HPP92_017418, HPP92_010210, HPP92_018031, HPP92_019592, HPP92_019461

RNA processing > pre-mRNA splicing > U2-type-intron-specific major spliceosome > U5 small nuclear ribonucleoprotein particle (snRNP) (6):
HPP92_010015 HPP92_015281 HPP92_017571 HPP92_020500 HPP92_022219 HPP92_028318

RNA processing > pre-mRNA splicing > U2-type-intron-specific major spliceosome > U4/U6 U5 small nuclear ribonucleoprotein particle (snRNP) (4):
- HPP92_010764
- HPP92_017772
- HPP92_019592
- HPP92_015241
